Cobalamin transport and metabolism - Tardiphaga robiniae
KEGG pathway trb04980
Organism: Tardiphaga robiniae (Prokaryotes > Bacteria > Alphaproteobacteria > Tardiphaga)
The steps and any description are KEGG's general ones. This genome's genes are matched to them by orthology.
Class: Organismal Systems > Digestive system

## Interactions and regulation (reference wiring, genes placed by orthology)
Key: -> activation, -| inhibition, => induced expression, =| repressed expression, --- binding, -+- dissociation, ..> indirect effect, -/- lost interaction, ... state change.
HB776_20735 [MMAB] -> Cob(II)alamin (binding/association)
Cobamide coenzyme -> scpA/HB776_04195 [MUT]
Cobamide coenzyme --- meaB
meaB --- scpA/HB776_04195 [MUT]

## Genes
HB776_20735: cob(I)yrinic acid a,c-diamide adenosyltransferase [K00798; EC 2.5.1.17]
meaB (HB776_04160): methylmalonyl Co-A mutase-associated GTPase MeaB [K07588; EC 3.6.5.-]
scpA (HB776_04180): methylmalonyl-CoA mutase [K01847; EC 5.4.99.2]
HB776_04195: methylmalonyl-CoA mutase [K01847; EC 5.4.99.2]
metH (HB776_30745): methionine synthase [K00548; EC 2.1.1.13]
